Ubiquinone biosynthesis in Halarchaeum sp. CBA1220

Genome GCF_003721175.2 (Euryarchaeota); 4 of 9 orthologous groups present.

- UbiA, 4-hydroxybenzoate polyprenyltransferase (COG0382; EC 2.5.1.39): EFA46_RS07380 (WP_123077101.1, 276 aa), EFA46_RS12295 (WP_123077872.1, 275 aa)
- UbiH, 2-polyprenyl-6-methoxyphenol hydroxylase (COG0654; EC 1.14.13.240): EFA46_RS00650 (WP_123075734.1, 445 aa)
- AarF, Probable protein kinase of UbiI (COG0661): EFA46_RS01145 (WP_123075554.1, 547 aa), EFA46_RS09960 (WP_123076200.1, 567 aa)
- UbiG, 2-polyprenyl-6-hydroxyphenol methylase (COG2227; EC 2.1.1.222): EFA46_RS12170 (WP_123077822.1, 209 aa)
Not found in this genome: UbiC (COG3161), UbiD (COG0043), UbiX (COG0163), COQ7 (COG2941), COQ4 (COG5031)
